(R)-mevalonate biosynthesis in Tachysurus fulvidraco

Class: Metabolic intermediate biosynthesis. Proteins placed by automatic annotation (unreviewed entries).

Sub-pathway: (R)-mevalonate from acetyl-CoA
Step 2 of 3: hydroxymethylglutaryl-CoA synthase (EC 2.3.3.10). Genes: HMGCS1 (A0A3T0TUW5)
  acetoacetyl-CoA + acetyl-CoA + H2O = (3S)-3-hydroxy-3-methylglutaryl-CoA + CoA + H(+) [RHEA:10188]
